Negative Regulation of CDH1 Gene Transcription

Organism: Mus musculus
Source: Reactome R-MMU-9764725

Inferred computationally, by protein orthology, from the curated human pathway; names of forms and residue numbers follow that pathway's proteins.

Evidence (PubMed): 23386606, 10655587, 33608512, 18321996, 16943193, 32892698, 22974583, 25870236, 25617436, 24297167, 26212009, 28135249, 15467754, 21706058, 19597490, 23555842, 14673164, 11912130, 23453623, 30898548, 23054398, 25726523, 22205962, 35008676, 25313085, 23298185, 21908891, 26549030, 35292107, 17563753, 21315774, 17671186, 36636625, 26837418, 25251281, 34242623, 21285253, 20871592, 24280726, 25670862, 29729076, 24570268, 18519590, 34462424, 21081648, 20501852, 29069783, 24293287, 23945386, 22562246, 22147512, 18829543, 17525203, 18794357, 12665527, 25264103, 26905733, 17130829, 28785086, 26717907, 23466526, 23873099, 16707460, 26842802, 23518002, 18062917, 30608899, 26349968, 22130667, 26688070, 21983900, 21681822, 18524818, 10655586, 17546044

Parent pathway: Regulation of CDH1 Gene Transcription

Steps (the source gives no order):

Step 1. PRC2 (EZH2) core complex methylates nucleosomes at CDH1 gene promoter
Inputs: 6 SAM + PRC2 (EZH2) Core:Nucleosome:CDH1 gene
Outputs: 6 SAH + PRC2 (EZH2) Core:H3K27me3-Nucleosome:CDH1 gene
Location: nucleoplasm
Catalysed by: PRC2 (EZH2) Core:Nucleosome:CDH1 gene, histone H3K27 methyltransferase activity (active unit: Ezh2, PRC2 (EZH2) Core) (EC 2.1.1.356)
Where:
  SAM = S-adenosyl-L-methionine zwitterion
  PRC2 (EZH2) Core:Nucleosome:CDH1 gene = complex of Ghost homologue of CDH1 gene, PRC2 (EZH2) Core, Nucleosome
  PRC2 (EZH2) Core = complex of SUZ12, RBBP4,7, EED, Ezh2
  RBBP4,7 = any of Rbbp4, RBBP7
  Nucleosome = complex of 2 Histone H3, 2 Hist1h4a (H4c1), 2 Histone H2B, 2 Histone H2A
  Histone H3 = any of Hist1h3a (H3c1), H3c4 (H3c2)(1-136), H3f3a (H3-3a)
  Histone H2B = any of Homologues of HIST3H2BB, Hist1h2ba (H2bc1), Hist1h2bh (H2bc9), Homologues of HIST1H2BL, Hist2h2bb (H2bc18), Hist1h2bc (H2bc4), Hist2h2be (H2bc21)
  Homologues of HIST3H2BB = any of Hist3h2bb (H2bc26), Hist3h2ba (H2bc27)
  Homologues of HIST1H2BL = any of Hist1h2bf (H2bc7), Hist1h2bb (H2bc3), Hist1h2bk (H2bc12), Hist1h2bp (H2bc22)
  Histone H2A = any of Homologues of H2AFB1, Homologues of HIST1H2AB, Hist1h2ad (H2ac7), H2ac1, Hist2h2aa1, Hist2h2ac (H2ac20), H2afj (H2aj), H2az2, H2afx (H2ax)
  Homologues of H2AFB1 = any of H2ab1, H2ab3, H2ab2
  Homologues of HIST1H2AB = any of Hist1h2ab (H2ac4), Hist1h2ac (H2ac6), Hist1h2ae (H2ac8), Hist1h2ag (H2ac11), Hist1h2ai (H2ac13), Hist1h2an (H2ac22), Hist1h2ao (H2ac23), Hist1h2ap, Hist1h2af (H2ac10), H2ac12, Hist1h2ak (H2ac15)
  SAH = S-adenosyl-L-homocysteine zwitterion
  PRC2 (EZH2) Core:H3K27me3-Nucleosome:CDH1 gene = complex of Ghost homologue of CDH1 gene, PRC2 (EZH2) Core, Nucleosome with H3K27me3
  Nucleosome with H3K27me3 = complex of 2 Hist1h4a (H4c1), 2 Histone H2B, 2 Histone H3 (H3K27me3), 2 Histone H2A
  Histone H3 (H3K27me3) = any of Me3K28-H3f3a (H3-3a), Me3K28-Hist1h3a (H3c1), Me3K28-Hist1h3b (H3c2)
  Me3K28-H3f3a (H3-3a): with N6,N6,N6-trimethyl-L-lysine at 28
  Me3K28-Hist1h3a (H3c1): with N6,N6,N6-trimethyl-L-lysine at 28
  Me3K28-Hist1h3b (H3c2): with N6,N6,N6-trimethyl-L-lysine at 28
Evidence (PubMed): 25617436, 18377425, 25264103

Step 2. CTBP1,CTBP2 binds ZEB1
Inputs: ZEB1 + CTBP1,CTBP2 dimers
Outputs: CTBP1,CTBP2:ZEB1
Location: nucleoplasm
Where:
  CTBP1,CTBP2 dimers = any of CTBP1 homodimer, CTBP2 homodimer, CTBP1:CTBP2 heterodimer
  CTBP1 homodimer = complex of 2 CTBP1
  CTBP2 homodimer = complex of 2 CTBP2
  CTBP1:CTBP2 heterodimer = complex of CTBP2, CTBP1
  CTBP1,CTBP2:ZEB1 = complex of ZEB1, CTBP1,CTBP2 dimers
Evidence (PubMed): 15542832, 25728771, 10359772, 39318101, 12700765

Step 3. DNTTIP1 recruits KDM1A to CDH1 gene promoter
Inputs: DNTTIP1:CDH1 gene + KDM1A
Outputs: KDM1A:DNTTIP1:CDH1 gene
Location: nucleoplasm
Activators (+): ZMYM2
Where:
  DNTTIP1:CDH1 gene = complex of Dnttip1, Ghost homologue of CDH1 gene
  KDM1A:DNTTIP1:CDH1 gene = complex of DNTTIP1:CDH1 gene, KDM1A
Evidence (PubMed): 35008676, 18806873

Step 4. ZEB1 recruits TLE1 and HDAC1/2 to CDH1 gene promoter
Inputs: TLE1 tetramer + HDAC1,(HDAC2) dimers + ZEB1:CDH1 gene
Outputs: HDAC1,(HDAC2):TLE1:ZEB1:CDH1 gene
Location: nucleoplasm
Where:
  TLE1 tetramer = complex of 4 TLE1
  HDAC1,(HDAC2) dimers = any of Hdac1 homodimer, Hdac1:Hdac2, Hdac2 homodimer
  Hdac1 homodimer = complex of 2 Hdac1
  Hdac1:Hdac2 = complex of Hdac1, Hdac2
  Hdac2 homodimer = complex of 2 Hdac2
  ZEB1:CDH1 gene = complex of ZEB1, Ghost homologue of CDH1 gene
  HDAC1,(HDAC2):TLE1:ZEB1:CDH1 gene = complex of TLE1 tetramer, HDAC1,(HDAC2) dimers, ZEB1:CDH1 gene
Evidence (PubMed): 25446087, 27655370, 29069783

Step 5. ZEB1 recruits SETD8 to CDH1 gene promoter
Inputs: SETD8 (Kmt5a) + ZEB1:CDH1 gene
Outputs: SETD8:ZEB1:CDH1 gene
Location: nucleoplasm
Where:
  SETD8:ZEB1:CDH1 gene = complex of SETD8 (Kmt5a), ZEB1:CDH1 gene
Evidence (PubMed): 26717907

Step 6. ZEB1 recruits SMARCA4 to CDH1 gene promoter
Inputs: Smarca4(1-1647) + ZEB1:CDH1 gene
Outputs: SMARCA4:ZEB1:CDH1 gene
Location: nucleoplasm
Where:
  SMARCA4:ZEB1:CDH1 gene = complex of Smarca4(1-1647), ZEB1:CDH1 gene
Evidence (PubMed): 20418909, 35138000

Step 7. TWIST1 recruits SETD8 to CDH1 gene promoter
Inputs: SETD8 (Kmt5a) + TWIST1:CDH1 gene
Outputs: SET8:TWIST1:CDH1 gene
Location: nucleoplasm
Where:
  TWIST1:CDH1 gene = complex of Ghost homologue of CDH1 gene, TWIST1
  SET8:TWIST1:CDH1 gene = complex of SETD8 (Kmt5a), TWIST1:CDH1 gene
Evidence (PubMed): 21983900

Genes (53): Ctbp1, Ctbp2, Dnttip1, Eed, Ezh2, H2ab1, H2ab2, H2ab3, H2ac1, H2ac10, H2ac11, H2ac12, H2ac13, H2ac15, H2ac20, H2ac22, H2ac23, H2ac4, H2ac6, H2ac7, H2ac8, H2aj, H2ax, H2az2, H2bc1, H2bc12, H2bc18, H2bc21, H2bc22, H2bc26, H2bc27, H2bc3, H2bc4, H2bc7, H2bc9, H3-3a, H3c1, H3c2, H4c1, Hdac1, Hdac2, Hist1h2ap, Hist2h2aa1, Kdm1a, Kmt5a, Rbbp4, Rbbp7, Smarca4, Suz12, Tle1, Twist1, Zeb1, Zmym2